Organism: Rheinheimera tangshanensis. Proteins placed by automatic annotation (unreviewed entries).

Sub-pathway: D-ribose 5-phosphate from D-ribulose 5-phosphate (non-oxidative stage)
Step 1 of 1: ribose-5-phosphate isomerase (EC 5.3.1.6). Genes: rpiA (FU839_14090, A0A5C8LUT4)
  aldehydo-D-ribose 5-phosphate = D-ribulose 5-phosphate [RHEA:14657]

Sub-pathway: D-glyceraldehyde 3-phosphate and beta-D-fructose 6-phosphate from D-ribose 5-phosphate and D-xylulose 5-phosphate (non-oxidative stage)
Step 2 of 3: transaldolase (EC 2.2.1.2). Genes: tal (FU839_03975, A0A5C8M0N0), tal (FU839_01365, A0A5C8M1F5)
  D-sedoheptulose 7-phosphate + D-glyceraldehyde 3-phosphate = D-erythrose 4-phosphate + beta-D-fructose 6-phosphate [RHEA:17053]

Sub-pathway: D-ribulose 5-phosphate from D-glucose 6-phosphate (oxidative stage)
Step 1 of 3: glucose-6-phosphate dehydrogenase (NADP(+)) (EC 1.1.1.49); glucose-6-phosphate dehydrogenase [NAD(P)(+)] (EC 1.1.1.363). Genes: zwf (FU839_09650, A0A5C8LZ86)
  D-glucose 6-phosphate + NADP(+) = 6-phospho-D-glucono-1,5-lactone + NADPH + H(+) [RHEA:15841]
Step 2 of 3: 6-phosphogluconolactonase (EC 3.1.1.31). Genes: pgl (FU839_09645, A0A5C8LTM0)
  6-phospho-D-glucono-1,5-lactone + H2O = 6-phospho-D-gluconate + H(+) [RHEA:12556]
Step 3 of 3: phosphogluconate dehydrogenase (NADP(+)-dependent, decarboxylating) (EC 1.1.1.44). Genes: gndA (FU839_12925, A0A5C8LRL3)
  6-phospho-D-gluconate + NADP(+) = D-ribulose 5-phosphate + CO2 + NADPH [RHEA:10116]

Pathway: pentose phosphate pathway (carbohydrate degradation) in Rheinheimera tangshanensis.
